MapMan bin: Solute transport > primary active transport > P-type ATPase superfamily > P3 family
Species: Capsicum annuum
Database: MapMan bin assignment (PLAZA 5.0)
Identifier: 24.1.2.3
Parent bin: Solute transport > primary active transport > P-type ATPase superfamily
Child terms with annotated genes: Solute transport > primary active transport > P-type ATPase superfamily > P3 family > P3A-type proton-translocating ATPase (AHA) (9)

Solute transport > primary active transport > P-type ATPase superfamily > P3 family > P3A-type proton-translocating ATPase (AHA) (9):
- CAN.G61.35
- CAN.G206.159
- CAN.G1312.4
- CAN.G520.34
- CAN.G81.5
- CAN.G628.47
- CAN.G551.24
- CAN.G999.28
- CAN.G407.45
